(R)-pantothenate biosynthesis in Soonwooa buanensis

Class: Cofactor biosynthesis. Proteins placed by automatic annotation (unreviewed entries).

Sub-pathway: (R)-pantoate from 3-methyl-2-oxobutanoate
Step 1 of 2: 3-methyl-2-oxobutanoate hydroxymethyltransferase (EC 2.1.2.11). Genes: panB (SAMN05660477_01387, A0A1T5EFQ4)
  (6R)-5,10-methylene-5,6,7,8-tetrahydrofolate + 3-methyl-2-oxobutanoate + H2O = 2-dehydropantoate + (6S)-5,6,7,8-tetrahydrofolate [RHEA:11824]

Sub-pathway: beta-alanine from L-aspartate
Step 1 of 1: aspartate 1-decarboxylase (EC 4.1.1.11). Genes: panD (SAMN05660477_03087, A0A1T5GRR4)
  L-aspartate + H(+) = beta-alanine + CO2 [RHEA:19497]

Sub-pathway: (R)-pantothenate from (R)-pantoate and beta-alanine
Step 1 of 1: pantoate--beta-alanine ligase (AMP-forming) (EC 6.3.2.1). Genes: panC (SAMN05660477_00719, A0A1T5DHH0)
  (R)-pantoate + beta-alanine + ATP = (R)-pantothenate + AMP + diphosphate + H(+) [RHEA:10912]
